Organism: Natronosporangium hydrolyticum. Proteins placed by automatic annotation (unreviewed entries).

Member: 3-hydroxyacyl-CoA dehydrogenase (EC 1.1.1.35). Genes: JQS43_07555 (A0A895YT08)
  a (3S)-3-hydroxyacyl-CoA + NAD(+) = a 3-oxoacyl-CoA + NADH + H(+) [RHEA:22432]

Pathway: fatty acid beta-oxidation (lipid metabolism) in Natronosporangium hydrolyticum.
